L-phenylalanine biosynthesis in Yoonia maricola

Class: Amino-acid biosynthesis. Proteins placed by automatic annotation (unreviewed entries).

Sub-pathway: phenylpyruvate from prephenate
Step 1 of 1: prephenate dehydratase (EC 4.2.1.51). Genes: BC777_3174 (A0A2M8W2L9)
  prephenate + H(+) = 3-phenylpyruvate + CO2 + H2O [RHEA:21648]
